Isoleucine, leucine, valine biosynthesis in Lacibacter sediminis S13-6-22

Genome GCF_014168535.1 (Bacteroidota); 10 of 11 orthologous groups present.

- IlvA, Threonine deaminase (COG1171; EC 4.3.1.19): H4075_RS10830 (WP_182806527.1, 316 aa), H4075_RS15155 (WP_182801677.1, 417 aa)
  L-threonine = 2-oxobutanoate + NH4(+)
- IlvB, Acetolactate synthase large subunit (COG0028; EC 2.2.1.6): H4075_RS15175 (WP_182801681.1, 593 aa)
  2 pyruvate + H(+) = (2S)-2-acetolactate + CO2
- IlvH, Acetolactate synthase small subunit (COG0440; EC 2.2.1.6): H4075_RS15170 (WP_182801680.1, 196 aa)
  2 pyruvate + H(+) = (2S)-2-acetolactate + CO2
- IlvC, Ketol-acid reductoisomerase (COG0059; EC 1.1.1.86): H4075_RS15160 (WP_182801678.1, 494 aa)
  (1) (2R)-2,3-dihydroxy-3-methylbutanoate + NADP(+) = (2S)-2-acetolactate + NADPH + H(+). (2) (2R,3R)-2,3-dihydroxy-3-methylpentanoate + NADP(+) = (S)-2-ethyl-2-hydroxy-3-oxobutanoate + NADPH + H(+)
- IlvD, Dihydroxyacid dehydratase (COG0129; EC 4.2.1.9): H4075_RS15180 (WP_182801682.1, 560 aa), H4075_RS19535 (WP_182802498.1, 572 aa)
  (2R)-2,3-dihydroxy-3-methylbutanoate = 3-methyl-2-oxobutanoate + H2O
- LeuA, Isopropylmalate synthase (COG0119; EC 2.3.3.13): H4075_RS05915 (WP_220494862.1, 511 aa), H4075_RS12055 (WP_182801095.1, 285 aa), H4075_RS15195 (WP_182801685.1, 386 aa)
  3-methyl-2-oxobutanoate + acetyl-CoA + H2O = (2S)-2-isopropylmalate + CoA + H(+)
- LeuC, 3-isopropylmalate dehydratase large subunit (COG0065; EC 4.2.1.33): H4075_RS05905 (WP_182805041.1, 468 aa)
  (2R,3S)-3-isopropylmalate = (2S)-2-isopropylmalate
- LeuD, 3-isopropylmalate dehydratase small subunit (COG0066; EC 4.2.1.33): H4075_RS05910 (WP_182805042.1, 198 aa)
  (2R,3S)-3-isopropylmalate = (2S)-2-isopropylmalate
- IlvE, Branched-chain amino acid aminotransferase (COG0115; EC 2.6.1.42): H4075_RS04050 (WP_182804381.1, 281 aa), H4075_RS14370 (WP_182801525.1, 354 aa), H4075_RS15185 (WP_182801683.1, 307 aa), H4075_RS21315 (WP_182802873.1, 278 aa)
  L-leucine + 2-oxoglutarate = 4-methyl-2-oxopentanoate + L-glutamate
- AspB, Alanine aminotransferase (COG0436; EC 2.6.1.2): H4075_RS12140 (WP_182801111.1, 396 aa), H4075_RS14640 (WP_182801577.1, 399 aa), H4075_RS16430 (WP_182801915.1, 383 aa), H4075_RS21515 (WP_182802938.1, 380 aa), H4075_RS21535 (WP_182802945.1, 418 aa)
  L-alanine + 2-oxoglutarate = pyruvate + L-glutamate
Not found in this genome: TyrB (COG1448)
